Lipid IV(A) biosynthesis in Ignatzschineria indica

Class: Glycolipid biosynthesis. Proteins placed by automatic annotation (unreviewed entries).

Sub-pathway: lipid IV(A) from (3R)-3-hydroxytetradecanoyl-[acyl-carrier-protein] and UDP-N-acetyl-alpha-D-glucosamine
Step 1 of 6: acyl-[acyl-carrier-protein]--UDP-N-acetylglucosamine O-acyltransferase (EC 2.3.1.129). Genes: lpxA (DC082_04540, A0A2U2ANL3)
  a (3R)-hydroxyacyl-[ACP] + UDP-N-acetyl-alpha-D-glucosamine = a UDP-3-O-[(3R)-3-hydroxyacyl]-N-acetyl-alpha-D-glucosamine + holo-[ACP] [RHEA:67812]
Step 2 of 6: UDP-3-O-acyl-N-acetylglucosamine deacetylase (EC 3.5.1.108). Genes: lpxC (DC082_04305, A0A2U2ANP5)
  a UDP-3-O-[(3R)-3-hydroxyacyl]-N-acetyl-alpha-D-glucosamine + H2O = a UDP-3-O-[(3R)-3-hydroxyacyl]-alpha-D-glucosamine + acetate [RHEA:67816]
Step 4 of 6: UDP-2,3-diacylglucosamine diphosphatase (EC 3.6.1.54). Genes: lpxH (DC082_09950, A0A2U2AHW5)
  UDP-2-N,3-O-bis[(3R)-3-hydroxytetradecanoyl]-alpha-D-glucosamine + H2O = 2-N,3-O-bis[(3R)-3-hydroxytetradecanoyl]-alpha-D-glucosaminyl 1-phosphate + UMP + 2 H(+) [RHEA:25213]
Step 6 of 6: tetraacyldisaccharide 4'-kinase (EC 2.7.1.130). Genes: lpxK (DC082_02625, A0A2U2AMQ6)
  a lipid A disaccharide + ATP = a lipid IVA + ADP + H(+) [RHEA:67840]
